A KEGG organism pathway
Organism: Lupinus angustifolius (narrow-leaved blue lupine) (Eukaryotes > Plants > Eudicots > Pea family)
Projected from a reference pathway through KEGG orthologs, so not all of it need apply to this organism.

Reaction sequence 1:
(1) alpha-D-Glucose => alpha-D-Glucose 6-phosphate. ATP + alpha-D-Glucose <=> ADP + alpha-D-Glucose 6-phosphate (R01786, EC 2.7.1.1). Catalysed by hexokinase: 109331972, 109349831, 109340436, 109351336, 109336924, 109348585, 109349269, 109338720, 109333309, 109358872, 109358389.
(2) alpha-D-Glucose 6-phosphate <=> D-Fructose 6-phosphate (R13199, EC 5.3.1.9). Catalysed by glucose-6-phosphate isomerase: 109327131, 109339495, 109328408.
(3) D-Fructose 6-phosphate => D-Fructose 1,6-bisphosphate. ATP + D-Fructose 6-phosphate <=> ADP + D-Fructose 1,6-bisphosphate (R00756, EC 2.7.1.11). Catalysed by 6-phosphofructokinase 1: 109332882, 109332368, 109344230, 109336022, 109327047, 109349157, 109358906, 109342712.
(4) D-Fructose 1,6-bisphosphate <=> Glycerone phosphate + D-Glyceraldehyde 3-phosphate (R01068, EC 4.1.2.13). Catalysed by fructose-bisphosphate aldolase, class I: 109338701, 109353639, 109341589, 109360234, 109356866, 109348338, 109347526, 109353231, 109355486, 109325125, 109346369, 109334555.
(5) Glycerone phosphate <=> D-Glyceraldehyde 3-phosphate. D-Glyceraldehyde 3-phosphate <=> Glycerone phosphate (R01015, EC 5.3.1.1). Catalysed by triosephosphate isomerase (TIM): 109334613, 109351077, 109356080, 109342719.
(6) D-Glyceraldehyde 3-phosphate <=> 3-Phospho-D-glyceroyl phosphate. D-Glyceraldehyde 3-phosphate + Orthophosphate + NAD+ <=> 3-Phospho-D-glyceroyl phosphate + NADH + H+ (R01061, EC 1.2.1.12). Catalysed by glyceraldehyde 3-phosphate dehydrogenase (phosphorylating): 109344140, 109340751, 109326962, 109347993, 109357807, 109341513.
(7) 3-Phospho-D-glyceroyl phosphate <=> 3-Phospho-D-glycerate. ATP + 3-Phospho-D-glycerate <=> ADP + 3-Phospho-D-glyceroyl phosphate (R01512, EC 2.7.2.3). Catalysed by phosphoglycerate kinase: 109347421, 109347994, 109347997, 109334704, 109356703.
(8) 3-Phospho-D-glycerate <=> 2-Phospho-D-glycerate. 2-Phospho-D-glycerate <=> 3-Phospho-D-glycerate (R01518, EC 5.4.2.11, 5.4.2.12). Catalysed by 2,3-bisphosphoglycerate-dependent phosphoglycerate mutase: 109362445, 109328329, 109326745; 2,3-bisphosphoglycerate-independent phosphoglycerate mutase: 109335625, 109359501; 2,3-bisphosphoglycerate-dependent phosphoglycerate mutase: 109332239, 109340145.
(9) 2-Phospho-D-glycerate <=> Phosphoenolpyruvate. 2-Phospho-D-glycerate <=> Phosphoenolpyruvate + H2O (R00658, EC 4.2.1.11). Catalysed by enolase 1/2/3: 109342142, 109334714, 109352080, 109354891, 109328491, 109348346, 109355866.
(10) Phosphoenolpyruvate => Pyruvate. ATP + Pyruvate <=> ADP + Phosphoenolpyruvate (R00200, EC 2.7.1.40). Catalysed by pyruvate kinase: 109346173, 109354492, 109355929, 109338256, 109341014, 109331213, 109328307, 109352275, 109338628, 109325644, 109347247, 109335786, 109348858, 109354611, 109326850, 109333019, 109346076, 109349514, 109331600.

Reaction sequence 2:
(1) Oxaloacetate => Phosphoenolpyruvate. ATP + Oxaloacetate <=> ADP + Phosphoenolpyruvate + CO2 (R00341, EC 4.1.1.49). Catalysed by phosphoenolpyruvate carboxykinase (ATP): 109330583, 109332315, 109349107, 109350533, 109328764.
(2) Phosphoenolpyruvate <=> 2-Phospho-D-glycerate. Reaction R00658 (109342142, 109334714, 109352080, 109354891, 109328491, 109348346, 109355866), as in step 9 of reaction sequence 1.
(3) 2-Phospho-D-glycerate <=> 3-Phospho-D-glycerate. Reaction R01518 (109362445, 109328329, 109326745, 109335625, 109359501, 109332239, 109340145), as in step 8 of reaction sequence 1.
(4) 3-Phospho-D-glycerate <=> 3-Phospho-D-glyceroyl phosphate. Reaction R01512 (109347421, 109347994, 109347997, 109334704, 109356703), as in step 7 of reaction sequence 1.
(5) 3-Phospho-D-glyceroyl phosphate <=> D-Glyceraldehyde 3-phosphate. Reaction R01061 (109344140, 109340751, 109326962, 109347993, 109357807, 109341513), as in step 6 of reaction sequence 1.
(6) D-Glyceraldehyde 3-phosphate <=> Glycerone phosphate. Reaction R01015 (109334613, 109351077, 109356080, 109342719), as in step 5 of reaction sequence 1.
(7) Glycerone phosphate + D-Glyceraldehyde 3-phosphate <=> D-Fructose 1,6-bisphosphate. Reaction R01068 (109338701, 109353639, 109341589, 109360234, 109356866, 109348338, 109347526, 109353231, 109355486, 109325125, 109346369, 109334555), as in step 4 of reaction sequence 1.
(8) D-Fructose 1,6-bisphosphate => D-Fructose 6-phosphate. D-Fructose 1,6-bisphosphate + H2O <=> D-Fructose 6-phosphate + Orthophosphate (R00762, EC 3.1.3.11). Catalysed by fructose-1,6-bisphosphatase I: 109329109, 109332848, 109360752, 109334324, 109352287.

Reaction sequence 3:
(1) Pyruvate + Thiamin diphosphate => 2-(alpha-Hydroxyethyl)thiamine diphosphate. Pyruvate + Thiamin diphosphate <=> 2-(alpha-Hydroxyethyl)thiamine diphosphate + CO2 (R00014, EC 1.2.4.1, 4.1.1.1). Catalysed by pyruvate dehydrogenase E1 component subunit alpha: 109338412, 109360637, 109331926, 109333069, 109349233; pyruvate dehydrogenase E1 component subunit beta: 109359877, 109330207, 109349779, 109338140, 109362719; pyruvate decarboxylase: 109325581, 109330058, 109361217, 109337231.
(2) 2-(alpha-Hydroxyethyl)thiamine diphosphate + Enzyme N6-(lipoyl)lysine <=> [Dihydrolipoyllysine-residue acetyltransferase] S-acetyldihydrolipoyllysine + Thiamin diphosphate (R03270, EC 1.2.4.1). Catalysed by pyruvate dehydrogenase E1 component subunit alpha: 109338412, 109360637, 109331926, 109333069, 109349233; pyruvate dehydrogenase E1 component subunit beta: 109359877, 109330207, 109349779, 109338140, 109362719.
(3) [Dihydrolipoyllysine-residue acetyltransferase] S-acetyldihydrolipoyllysine <=> Acetyl-CoA + Enzyme N6-(dihydrolipoyl)lysine. Acetyl-CoA + Enzyme N6-(dihydrolipoyl)lysine <=> CoA + [Dihydrolipoyllysine-residue acetyltransferase] S-acetyldihydrolipoyllysine (R02569, EC 2.3.1.12). Catalysed by pyruvate dehydrogenase E2 component (dihydrolipoyllysine-residue acetyltransferase): 109360963, 109360965, 109347871, 109334152, 109336031, 109337538, 109336395.
Alternative to steps 1-3: Pyruvate => Acetyl-CoA. Pyruvate + CoA + NAD+ <=> Acetyl-CoA + CO2 + NADH + H+ (R00209, EC 1.2.1.104). Catalysed by pyruvate dehydrogenase E1 component subunit alpha: 109338412, 109360637, 109331926, 109333069, 109349233; pyruvate dehydrogenase E1 component subunit beta: 109359877, 109330207, 109349779, 109338140, 109362719; dihydrolipoyl dehydrogenase: 109362779, 109329783, 109362509, 109356808; pyruvate dehydrogenase E2 component (dihydrolipoyllysine-residue acetyltransferase): 109360963, 109360965, 109347871, 109334152, 109336031, 109337538, 109336395.
(4) Enzyme N6-(dihydrolipoyl)lysine <=> Enzyme N6-(lipoyl)lysine. Enzyme N6-(dihydrolipoyl)lysine + NAD+ <=> Enzyme N6-(lipoyl)lysine + NADH + H+ (R07618, EC 1.8.1.4). Catalysed by dihydrolipoyl dehydrogenase: 109362779, 109329783, 109362509, 109356808.

Further reactions:
alpha-D-Glucose <=> beta-D-Glucose (R01602, EC 5.1.3.3). Catalysed by aldose 1-epimerase: 109336722, 109353439, 109358257, 109337848.
beta-D-Glucose => beta-D-Glucose 6-phosphate. ATP + beta-D-Glucose <=> ADP + beta-D-Glucose 6-phosphate (R01600, EC 2.7.1.1). Catalysed by hexokinase: 109331972, 109349831, 109340436, 109351336, 109336924, 109348585, 109349269, 109338720, 109333309, 109358872, 109358389.
alpha-D-Glucose 6-phosphate <=> beta-D-Glucose 6-phosphate (R02739, EC 5.1.3.15, 5.3.1.9). Catalysed by glucose-6-phosphate 1-epimerase: 109329780, 109347259, 109335102, 109348602, 109338685, 109333027, 109348697, 109340349, 109347180; glucose-6-phosphate isomerase: 109327131, 109339495, 109328408.
alpha-D-Glucose 6-phosphate <=> beta-D-Fructose 6-phosphate (R02740, EC 5.3.1.9). Catalysed by glucose-6-phosphate isomerase: 109327131, 109339495, 109328408.
D-Fructose 6-phosphate <=> D-Fructose 1,6-bisphosphate. Diphosphate + D-Fructose 6-phosphate <=> Orthophosphate + D-Fructose 1,6-bisphosphate (R00764, EC 2.7.1.90). Catalysed by diphosphate-dependent phosphofructokinase: 109360997, 109330738, 109345351, 109334870, 109330161, 109352815, 109339403.
D-Glyceraldehyde 3-phosphate => 3-Phospho-D-glycerate. D-Glyceraldehyde 3-phosphate + NADP+ + H2O <=> 3-Phospho-D-glycerate + NADPH + H+ (R01058, EC 1.2.1.9). Catalysed by glyceraldehyde-3-phosphate dehydrogenase (NADP+): 109362209, 109362213, 109346277.
2,3-Bisphospho-D-glycerate => 2-Phospho-D-glycerate. 2,3-Bisphospho-D-glycerate + H2O <=> 2-Phospho-D-glycerate + Orthophosphate (R09532, EC 3.1.3.80). Catalysed by multiple inositol-polyphosphate phosphatase / 2,3-bisphosphoglycerate 3-phosphatase: 109328031, 109343632.
Pyruvate <=> Phosphoenolpyruvate. ATP + Pyruvate + Orthophosphate <=> AMP + Phosphoenolpyruvate + Diphosphate (R00206, EC 2.7.9.1). Catalysed by pyruvate, orthophosphate dikinase: 109343458.
Acetate => Acetyl-CoA. ATP + Acetate + CoA <=> AMP + Diphosphate + Acetyl-CoA (R00235, EC 6.2.1.1). Catalysed by acetyl-CoA synthetase: 109340881, 109340884, 109335386; acetate/butyrate---CoA ligase: 109363067, 109330118.
2-(alpha-Hydroxyethyl)thiamine diphosphate => Acetaldehyde. Acetaldehyde + Thiamin diphosphate <=> 2-(alpha-Hydroxyethyl)thiamine diphosphate (R00755, EC 4.1.1.1). Catalysed by pyruvate decarboxylase: 109325581, 109330058, 109361217, 109337231.
Acetaldehyde <=> Acetate. Acetaldehyde + NAD+ + H2O <=> Acetate + NADH + H+ (R00710, EC 1.2.1.3). Catalysed by aldehyde dehydrogenase (NAD+): 109327179, 109327180, 109333428, 109360260, 109332944, 109343374, 109350163, 109357703, 109337765, 109331610, 109351565, 109362731; aldehyde dehydrogenase family 7 member A1: 109326919.
(S)-Lactate <=> Pyruvate. (S)-Lactate + NAD+ <=> Pyruvate + NADH + H+ (R00703, EC 1.1.1.27). Catalysed by L-lactate dehydrogenase: 109350048, 109350049.
Ethanol <=> Acetaldehyde. Ethanol + NADP+ <=> Acetaldehyde + NADPH + H+ (R00746, EC 1.1.1.2). Catalysed by alcohol dehydrogenase (NADP+): 109352391, 109338107, 109360811, 109351477, 109330986, 109359420, 109359521, 109352754.
Ethanol <=> Acetaldehyde. Ethanol + NAD+ <=> Acetaldehyde + NADH + H+ (R00754, EC 1.1.1.1). Catalysed by alcohol dehydrogenase: 109343118, 109359120; S-(hydroxymethyl)glutathione dehydrogenase / alcohol dehydrogenase: 109356795, 109338291, 109360296, 109334552; alcohol dehydrogenase class-P: 109332641, 109344336, 109328454, 109328455, 109337819, 109337825, 109326489, 109326490, 109326491.
D-Glucose 1-phosphate <=> alpha-D-Glucose 6-phosphate (R00959, EC 5.4.2.2). Catalysed by phosphoglucomutase: 109335607, 109331758, 109349751.

The pathway described above: Glycolysis / Gluconeogenesis - Lupinus angustifolius (narrow-leaved blue lupine)
KEGG pathway lang00010
Class: Metabolism > Carbohydrate metabolism

Modules complete in this genome:
Glycolysis, core module involving three-carbon compounds (M00002)
Gluconeogenesis, oxaloacetate => fructose-6P (M00003)
Glycolysis (Embden-Meyerhof pathway), glucose => pyruvate (M00001)
Pyruvate oxidation, pyruvate => acetyl-CoA (M00307)
